ecModel_batch (Yeast-Species-GEMs, ec_Lachancea_thermotolerans_GEM): Biosynthesis of secondary metabolites (part 4 of 6)
Organism: Lachancea thermotolerans
890 reactions and 270 genes.

reaction | equation | compartment | EC | gene rule | PMID
arm_r_2340: 1-acyl-sn-glycerol-3-phosphate acyltransferase (1-16:0, 2-18:1), lipid particle (arm) | oleoyl-CoA + 1-acyl-sn-glycerol 3-phosphate (16:0) => pmet_r_2340 | lipid particle | - | SLC1 [C5DFB6_LACTC] or TGL4 [C5DJP9_LACTC] or TGL5 [YOR081C] | -
r_2340No1: 1-acyl-sn-glycerol-3-phosphate acyltransferase (1-16:0, 2-18:1), lipid particle (No1) | 0.0037037 prot_C5DFB6 [cytoplasm] + pmet_r_2340 [lipid particle] => CoA [lipid particle] + phosphatidate (1-16:0, 2-18:1) [lipid particle] | several | - | SLC1 [C5DFB6_LACTC] | -
r_2340No2: 1-acyl-sn-glycerol-3-phosphate acyltransferase (1-16:0, 2-18:1), lipid particle (No2) | pmet_r_2340 [lipid particle] + 4.3862e-09 prot_C5DJP9 [cytoplasm] => CoA [lipid particle] + phosphatidate (1-16:0, 2-18:1) [lipid particle] | several | - | TGL4 [C5DJP9_LACTC] | -
r_2317: glycerol-3-phosphate acyltransferase (16:1), lipid particle | glycerol 3-phosphate + palmitoleoyl-CoA(4-) => CoA + 1-acyl-sn-glycerol 3-phosphate (16:1) | lipid particle | 2.3.1.15, 2.3.1.42 | GPT2 [YKR067W] | -
arm_r_2341: 1-acyl-sn-glycerol-3-phosphate acyltransferase (1-16:1, 2-18:1), lipid particle (arm) | oleoyl-CoA + 1-acyl-sn-glycerol 3-phosphate (16:1) => pmet_r_2341 | lipid particle | - | SLC1 [C5DFB6_LACTC] or TGL4 [C5DJP9_LACTC] or TGL5 [YOR081C] | -
r_2341No1: 1-acyl-sn-glycerol-3-phosphate acyltransferase (1-16:1, 2-18:1), lipid particle (No1) | 0.0037037 prot_C5DFB6 [cytoplasm] + pmet_r_2341 [lipid particle] => CoA [lipid particle] + phosphatidate (1-16:1, 2-18:1) [lipid particle] | several | - | SLC1 [C5DFB6_LACTC] | -
r_2341No2: 1-acyl-sn-glycerol-3-phosphate acyltransferase (1-16:1, 2-18:1), lipid particle (No2) | 4.3862e-09 prot_C5DJP9 [cytoplasm] + pmet_r_2341 [lipid particle] => CoA [lipid particle] + phosphatidate (1-16:1, 2-18:1) [lipid particle] | several | - | TGL4 [C5DJP9_LACTC] | -
r_2318: glycerol-3-phosphate acyltransferase (18:0), lipid particle | glycerol 3-phosphate + stearoyl-CoA => CoA + 1-acyl-sn-glycerol 3-phosphate (18:0) | lipid particle | 2.3.1.15, 2.3.1.42 | GPT2 [YKR067W] | -
arm_r_2342: 1-acyl-sn-glycerol-3-phosphate acyltransferase (1-18:0, 2-18:1), lipid particle (arm) | oleoyl-CoA + 1-acyl-sn-glycerol 3-phosphate (18:0) => pmet_r_2342 | lipid particle | - | SLC1 [C5DFB6_LACTC] or TGL4 [C5DJP9_LACTC] or TGL5 [YOR081C] | -
r_2342No1: 1-acyl-sn-glycerol-3-phosphate acyltransferase (1-18:0, 2-18:1), lipid particle (No1) | 0.0037037 prot_C5DFB6 [cytoplasm] + pmet_r_2342 [lipid particle] => CoA [lipid particle] + phosphatidate (1-18:0, 2-18:1) [lipid particle] | several | - | SLC1 [C5DFB6_LACTC] | -
r_2342No2: 1-acyl-sn-glycerol-3-phosphate acyltransferase (1-18:0, 2-18:1), lipid particle (No2) | 4.3862e-09 prot_C5DJP9 [cytoplasm] + pmet_r_2342 [lipid particle] => CoA [lipid particle] + phosphatidate (1-18:0, 2-18:1) [lipid particle] | several | - | TGL4 [C5DJP9_LACTC] | -
r_2319: glycerol-3-phosphate acyltransferase (18:1), lipid particle | glycerol 3-phosphate + oleoyl-CoA => CoA + 1-acyl-sn-glycerol 3-phosphate (18:1) | lipid particle | 2.3.1.15, 2.3.1.42 | GPT2 [YKR067W] | -
arm_r_2343: 1-acyl-sn-glycerol-3-phosphate acyltransferase (1-18:1, 2-18:1), lipid particle (arm) | oleoyl-CoA + 1-acyl-sn-glycerol 3-phosphate (18:1) => pmet_r_2343 | lipid particle | - | SLC1 [C5DFB6_LACTC] or TGL4 [C5DJP9_LACTC] or TGL5 [YOR081C] | -
r_2343No1: 1-acyl-sn-glycerol-3-phosphate acyltransferase (1-18:1, 2-18:1), lipid particle (No1) | 0.0037037 prot_C5DFB6 [cytoplasm] + pmet_r_2343 [lipid particle] => CoA [lipid particle] + phosphatidate (1-18:1, 2-18:1) [lipid particle] | several | - | SLC1 [C5DFB6_LACTC] | -
r_2343No2: 1-acyl-sn-glycerol-3-phosphate acyltransferase (1-18:1, 2-18:1), lipid particle (No2) | 4.3862e-09 prot_C5DJP9 [cytoplasm] + pmet_r_2343 [lipid particle] => CoA [lipid particle] + phosphatidate (1-18:1, 2-18:1) [lipid particle] | several | - | TGL4 [C5DJP9_LACTC] | -
r_2320: dihydroxyacetone phosphate acyltransferase (16:0), lipid particle | dihydroxyacetone phosphate + palmitoyl-CoA => CoA + acylglycerone phosphate (16:0) | lipid particle | 2.3.1.15, 2.3.1.42 | GPT2 [YKR067W] | -
r_2321: dihydroxyacetone phosphate acyltransferase (16:1), lipid particle | dihydroxyacetone phosphate + palmitoleoyl-CoA(4-) => CoA + acylglycerone phosphate (16:1) | lipid particle | 2.3.1.15, 2.3.1.42 | GPT2 [YKR067W] | -
r_2322: dihydroxyacetone phosphate acyltransferase (18:0), lipid particle | dihydroxyacetone phosphate + stearoyl-CoA => CoA + acylglycerone phosphate (18:0) | lipid particle | 2.3.1.15, 2.3.1.42 | GPT2 [YKR067W] | -
r_2323: dihydroxyacetone phosphate acyltransferase (18:1), lipid particle | dihydroxyacetone phosphate + oleoyl-CoA => CoA + acylglycerone phosphate (18:1) | lipid particle | 2.3.1.15, 2.3.1.42 | GPT2 [YKR067W] | -
r_2472: PS decarboxylase (1-16:0, 2-16:1), Golgi membrane | phosphatidyl-L-serine (1-16:0, 2-16:1) + H+ => CO2 + phosphatidylethanolamine (1-16:0, 2-16:1) | Golgi membrane | 4.1.1.65 | PSD2 [C5DCE8_LACTC] | -
r_2473: PS decarboxylase (1-16:1, 2-16:1), Golgi membrane | H+ + phosphatidyl-L-serine (1-16:1, 2-16:1) => CO2 + phosphatidylethanolamine (1-16:1, 2-16:1) | Golgi membrane | 4.1.1.65 | PSD2 [C5DCE8_LACTC] | -
r_2474: PS decarboxylase (1-18:0, 2-16:1), Golgi membrane | H+ + phosphatidyl-L-serine (1-18:0, 2-16:1) => CO2 + phosphatidylethanolamine (1-18:0, 2-16:1) | Golgi membrane | 4.1.1.65 | PSD2 [C5DCE8_LACTC] | -
r_2475: PS decarboxylase (1-18:1, 2-16:1), Golgi membrane | H+ + phosphatidyl-L-serine (1-18:1, 2-16:1) => CO2 + phosphatidylethanolamine (1-18:1, 2-16:1) | Golgi membrane | 4.1.1.65 | PSD2 [C5DCE8_LACTC] | -
r_2476: PS decarboxylase (1-16:0, 2-18:1), Golgi membrane | H+ + phosphatidyl-L-serine (1-16:0, 2-18:1) => CO2 + phosphatidylethanolamine (1-16:0, 2-18:1) | Golgi membrane | 4.1.1.65 | PSD2 [C5DCE8_LACTC] | -
r_2477: PS decarboxylase (1-16:1, 2-18:1), Golgi membrane | H+ + phosphatidyl-L-serine (1-16:1, 2-18:1) => CO2 + phosphatidylethanolamine (1-16:1, 2-18:1) | Golgi membrane | 4.1.1.65 | PSD2 [C5DCE8_LACTC] | -
r_2478: PS decarboxylase (1-18:0, 2-18:1), Golgi membrane | H+ + phosphatidyl-L-serine (1-18:0, 2-18:1) => CO2 + phosphatidylethanolamine (1-18:0, 2-18:1) | Golgi membrane | 4.1.1.65 | PSD2 [C5DCE8_LACTC] | -
r_2479: PS decarboxylase (1-18:1, 2-18:1), Golgi membrane | H+ + phosphatidyl-L-serine (1-18:1, 2-18:1) => CO2 + phosphatidylethanolamine (1-18:1, 2-18:1) | Golgi membrane | 4.1.1.65 | PSD2 [C5DCE8_LACTC] | -
r_2480: PS decarboxylase (1-16:0, 2-16:1), vacuolar membrane | phosphatidyl-L-serine (1-16:0, 2-16:1) + H+ => CO2 + phosphatidylethanolamine (1-16:0, 2-16:1) | vacuolar membrane | 4.1.1.65 | PSD2 [C5DCE8_LACTC] | -
r_2481: PS decarboxylase (1-16:1, 2-16:1), vacuolar membrane | H+ + phosphatidyl-L-serine (1-16:1, 2-16:1) => CO2 + phosphatidylethanolamine (1-16:1, 2-16:1) | vacuolar membrane | 4.1.1.65 | PSD2 [C5DCE8_LACTC] | -
r_2482: PS decarboxylase (1-18:0, 2-16:1), vacuolar membrane | H+ + phosphatidyl-L-serine (1-18:0, 2-16:1) => CO2 + phosphatidylethanolamine (1-18:0, 2-16:1) | vacuolar membrane | 4.1.1.65 | PSD2 [C5DCE8_LACTC] | -
r_2483: PS decarboxylase (1-18:1, 2-16:1), vacuolar membrane | H+ + phosphatidyl-L-serine (1-18:1, 2-16:1) => CO2 + phosphatidylethanolamine (1-18:1, 2-16:1) | vacuolar membrane | 4.1.1.65 | PSD2 [C5DCE8_LACTC] | -
r_2484: PS decarboxylase (1-16:0, 2-18:1), vacuolar membrane | H+ + phosphatidyl-L-serine (1-16:0, 2-18:1) => CO2 + phosphatidylethanolamine (1-16:0, 2-18:1) | vacuolar membrane | 4.1.1.65 | PSD2 [C5DCE8_LACTC] | -
r_2485: PS decarboxylase (1-16:1, 2-18:1), vacuolar membrane | H+ + phosphatidyl-L-serine (1-16:1, 2-18:1) => CO2 + phosphatidylethanolamine (1-16:1, 2-18:1) | vacuolar membrane | 4.1.1.65 | PSD2 [C5DCE8_LACTC] | -
r_2486: PS decarboxylase (1-18:0, 2-18:1), vacuolar membrane | H+ + phosphatidyl-L-serine (1-18:0, 2-18:1) => CO2 + phosphatidylethanolamine (1-18:0, 2-18:1) | vacuolar membrane | 4.1.1.65 | PSD2 [C5DCE8_LACTC] | -
r_2487: PS decarboxylase (1-18:1, 2-18:1), vacuolar membrane | H+ + phosphatidyl-L-serine (1-18:1, 2-18:1) => CO2 + phosphatidylethanolamine (1-18:1, 2-18:1) | vacuolar membrane | 4.1.1.65 | PSD2 [C5DCE8_LACTC] | -
r_3224: DGPP phosphatase (1-16:0, 2-16:1), vacuolar membrane | H2O + 1,2-diacylglycerol 3-diphosphate (1-16:0, 2-16:1) => phosphatidate (1-16:0, 2-16:1) + phosphate + H+ | vacuolar membrane | 3.1.3.4, 3.1.3.81 | DPP1 [C5DM72_LACTC] | -
r_2352: PA phosphatase (1-16:0, 2-16:1), vacuolar membrane | phosphatidate (1-16:0, 2-16:1) + H2O => phosphate + diglyceride (1-16:0, 2-16:1) | vacuolar membrane | 3.1.3.4, 3.1.3.81 | DPP1 [C5DM72_LACTC] | -
r_3225: DGPP phosphatase (1-16:1, 2-16:1), vacuolar membrane | H2O + 1,2-diacylglycerol 3-diphosphate (1-16:1, 2-16:1) => phosphate + phosphatidate (1-16:1, 2-16:1) + H+ | vacuolar membrane | 3.1.3.4, 3.1.3.81 | DPP1 [C5DM72_LACTC] | -
r_2354: PA phosphatase (1-16:1, 2-16:1), vacuolar membrane | H2O + phosphatidate (1-16:1, 2-16:1) => phosphate + diglyceride (1-16:1, 2-16:1) | vacuolar membrane | 3.1.3.4, 3.1.3.81 | DPP1 [C5DM72_LACTC] | -
r_3226: DGPP phosphatase (1-18:0, 2-16:1), vacuolar membrane | H2O + 1,2-diacylglycerol 3-diphosphate (1-18:0, 2-16:1) => phosphate + phosphatidate (1-18:0, 2-16:1) + H+ | vacuolar membrane | 3.1.3.4, 3.1.3.81 | DPP1 [C5DM72_LACTC] | -
r_2356: PA phosphatase (1-18:0, 2-16:1), vacuolar membrane | H2O + phosphatidate (1-18:0, 2-16:1) => phosphate + diglyceride (1-18:0, 2-16:1) | vacuolar membrane | 3.1.3.4, 3.1.3.81 | DPP1 [C5DM72_LACTC] | -
r_3227: DGPP phosphatase (1-18:1, 2-16:1), vacuolar membrane | H2O + 1,2-diacylglycerol 3-diphosphate (1-18:1, 2-16:1) => phosphate + phosphatidate (1-18:1, 2-16:1) + H+ | vacuolar membrane | 3.1.3.4, 3.1.3.81 | DPP1 [C5DM72_LACTC] | -
r_2358: PA phosphatase (1-18:1, 2-16:1), vacuolar membrane | H2O + phosphatidate (1-18:1, 2-16:1) => phosphate + diglyceride (1-18:1, 2-16:1) | vacuolar membrane | 3.1.3.4, 3.1.3.81 | DPP1 [C5DM72_LACTC] | -
r_3228: DGPP phosphatase (1-16:0, 2-18:1), vacuolar membrane | H2O + 1,2-diacylglycerol 3-diphosphate (1-16:0, 2-18:1) => phosphate + phosphatidate (1-16:0, 2-18:1) + H+ | vacuolar membrane | 3.1.3.4, 3.1.3.81 | DPP1 [C5DM72_LACTC] | -
r_2353: PA phosphatase (1-16:0, 2-18:1), vacuolar membrane | H2O + phosphatidate (1-16:0, 2-18:1) => phosphate + diglyceride (1-16:0, 2-18:1) | vacuolar membrane | 3.1.3.4, 3.1.3.81 | DPP1 [C5DM72_LACTC] | -
r_3229: DGPP phosphatase (1-16:1, 2-18:1), vacuolar membrane | H2O + 1,2-diacylglycerol 3-diphosphate (1-16:1, 2-18:1) => phosphate + phosphatidate (1-16:1, 2-18:1) + H+ | vacuolar membrane | 3.1.3.4, 3.1.3.81 | DPP1 [C5DM72_LACTC] | -
r_2355: PA phosphatase (1-16:1, 2-18:1), vacuolar membrane | H2O + phosphatidate (1-16:1, 2-18:1) => phosphate + diglyceride (1-16:1, 2-18:1) | vacuolar membrane | 3.1.3.4, 3.1.3.81 | DPP1 [C5DM72_LACTC] | -
r_3230: DGPP phosphatase (1-18:0, 2-18:1), vacuolar membrane | H2O + 1,2-diacylglycerol 3-diphosphate (1-18:0, 2-18:1) => phosphate + phosphatidate (1-18:0, 2-18:1) + H+ | vacuolar membrane | 3.1.3.4, 3.1.3.81 | DPP1 [C5DM72_LACTC] | -
r_2357: PA phosphatase (1-18:0, 2-18:1), vacuolar membrane | H2O + phosphatidate (1-18:0, 2-18:1) => phosphate + diglyceride (1-18:0, 2-18:1) | vacuolar membrane | 3.1.3.4, 3.1.3.81 | DPP1 [C5DM72_LACTC] | -
r_3231: DGPP phosphatase (1-18:1, 2-18:1), vacuolar membrane | H2O + 1,2-diacylglycerol 3-diphosphate (1-18:1, 2-18:1) => phosphate + phosphatidate (1-18:1, 2-18:1) + H+ | vacuolar membrane | 3.1.3.4, 3.1.3.81 | DPP1 [C5DM72_LACTC] | -
r_2359: PA phosphatase (1-18:1, 2-18:1), vacuolar membrane | H2O + phosphatidate (1-18:1, 2-18:1) => phosphate + diglyceride (1-18:1, 2-18:1) | vacuolar membrane | 3.1.3.4, 3.1.3.81 | DPP1 [C5DM72_LACTC] | -
r_3244: lysoPA phosphatase (16:0), vacuolar membrane | H2O + 1-acyl-sn-glycerol 3-phosphate (16:0) => phosphate + 1-monoglyceride (16:0) | vacuolar membrane | 3.1.3.4, 3.1.3.81 | DPP1 [C5DM72_LACTC] | -
r_3245: lysoPA phosphatase (16:1), vacuolar membrane | H2O + 1-acyl-sn-glycerol 3-phosphate (16:1) => phosphate + 1-monoglyceride (16:1) | vacuolar membrane | 3.1.3.4, 3.1.3.81 | DPP1 [C5DM72_LACTC] | -
r_3246: lysoPA phosphatase (18:0), vacuolar membrane | H2O + 1-acyl-sn-glycerol 3-phosphate (18:0) => phosphate + 1-monoglyceride (18:0) | vacuolar membrane | 3.1.3.4, 3.1.3.81 | DPP1 [C5DM72_LACTC] | -
r_3247: lysoPA phosphatase (18:1), vacuolar membrane | H2O + 1-acyl-sn-glycerol 3-phosphate (18:1) => phosphate + 1-monoglyceride (18:1) | vacuolar membrane | 3.1.3.4, 3.1.3.81 | DPP1 [C5DM72_LACTC] | -
r_0022No1: 2-hexaprenyl-6-methoxyphenol monooxygenase (No1) | 2-hexaprenyl-6-methoxyphenol [mitochondrion] + oxygen [mitochondrion] + 1.4029e-05 prot_C5DEJ6 [cytoplasm] + 1.4029e-05 prot_C5DJE5 [cytoplasm] + 1.4029e-05 prot_C5DK97 [cytoplasm] + 1.4029e-05 prot_C5DKX0 [cytoplasm] + 1.4029e-05 prot_C5DMG4 [cytoplasm] + 1.4029e-05 prot_C5E208 [cytoplasm] + 1.4029e-05 prot_C5E2M5 [cytoplasm] => 2-hexaprenyl-6-methoxy-1,4-benzoquinone [mitochondrion] + H2O [mitochondrion] | several | - | COQ4 [COQ4_LACTC] and COQ8 [C5E2M5_LACTC] and COQ6 [C5DK97_LACTC] and COQ9 [C5E208_LACTC] and COQ5 [C5DMG4_LACTC] and COQ3 [C5DEJ6_LACTC] and CAT5 [C5DJE5_LACTC] | -
r_0021No1: 2-hexaprenyl-6-methoxy-1,4-benzoquinone methyltransferase (No1) | 2-hexaprenyl-6-methoxy-1,4-benzoquinone [mitochondrion] + S-adenosyl-L-methionine [mitochondrion] + 3.9683e-05 prot_C5DEJ6 [cytoplasm] + 3.9683e-05 prot_C5DJE5 [cytoplasm] + 3.9683e-05 prot_C5DK97 [cytoplasm] + 3.9683e-05 prot_C5DKX0 [cytoplasm] + 3.9683e-05 prot_C5DMG4 [cytoplasm] + 3.9683e-05 prot_C5E208 [cytoplasm] + 3.9683e-05 prot_C5E2M5 [cytoplasm] => 2-hexaprenyl-6-methoxy-3-methyl-1,4-benzoquinone [mitochondrion] + H+ [mitochondrion] + S-adenosyl-L-homocysteine [mitochondrion] | several | - | COQ4 [COQ4_LACTC] and COQ8 [C5E2M5_LACTC] and COQ6 [C5DK97_LACTC] and COQ9 [C5E208_LACTC] and COQ5 [C5DMG4_LACTC] and COQ3 [C5DEJ6_LACTC] and CAT5 [C5DJE5_LACTC] | -
r_0963No1: quinone oxidoreductase (No1) | 2-hexaprenyl-6-methoxy-3-methyl-1,4-benzoquinone [mitochondrion] + H+ [mitochondrion] + NADH [mitochondrion] + oxygen [mitochondrion] + 0.00020425 prot_C5DEJ6 [cytoplasm] + 0.00020425 prot_C5DJE5 [cytoplasm] + 0.00020425 prot_C5DK97 [cytoplasm] + 0.00020425 prot_C5DKX0 [cytoplasm] + 0.00020425 prot_C5DMG4 [cytoplasm] + 0.00020425 prot_C5E208 [cytoplasm] + 0.00020425 prot_C5E2M5 [cytoplasm] => 2-hexaprenyl-5-hydroxy-6-methoxy-3-methyl-1,4-benzoquinone [mitochondrion] + H2O [mitochondrion] + NAD [mitochondrion] | several | - | COQ4 [COQ4_LACTC] and COQ8 [C5E2M5_LACTC] and COQ6 [C5DK97_LACTC] and COQ9 [C5E208_LACTC] and COQ5 [C5DMG4_LACTC] and COQ3 [C5DEJ6_LACTC] and CAT5 [C5DJE5_LACTC] | -
r_0532No1: hexaprenyldihydroxybenzoate methyltransferase (No1) | 2-hexaprenyl-5-hydroxy-6-methoxy-3-methyl-1,4-benzoquinone [mitochondrion] + H+ [mitochondrion] + S-adenosyl-L-methionine [mitochondrion] + 3.9683e-05 prot_C5DEJ6 [cytoplasm] + 3.9683e-05 prot_C5DJE5 [cytoplasm] + 3.9683e-05 prot_C5DK97 [cytoplasm] + 3.9683e-05 prot_C5DKX0 [cytoplasm] + 3.9683e-05 prot_C5DMG4 [cytoplasm] + 3.9683e-05 prot_C5E208 [cytoplasm] + 3.9683e-05 prot_C5E2M5 [cytoplasm] => S-adenosyl-L-homocysteine [mitochondrion] + ubiquinol-6 [mitochondrion] | several | - | COQ4 [COQ4_LACTC] and COQ8 [C5E2M5_LACTC] and COQ6 [C5DK97_LACTC] and COQ9 [C5E208_LACTC] and COQ5 [C5DMG4_LACTC] and COQ3 [C5DEJ6_LACTC] and CAT5 [C5DJE5_LACTC] | -
r_0030No1: 2-oxo-4-methyl-3-carboxypentanoate decarboxylation (No1) | (2S)-2-isopropyl-3-oxosuccinate [mitochondrion] + H+ [mitochondrion] + 2.2474e-07 prot_C5DFQ6 [cytoplasm] => 4-methyl-2-oxopentanoate [mitochondrion] + CO2 [mitochondrion] | several | - | BAT1 [C5DFQ6_LACTC] | -
arm_r_0097: acetolactate synthase (arm) | H+ + 2 pyruvate => pmet_r_0097 | mitochondrion | - | (ILV6 [C5E3D1_LACTC] and ILV2 [C5DGD9_LACTC]) or ILV2 [C5DGD9_LACTC] | -
r_0097No1: acetolactate synthase (No1) | 3.4507e-05 prot_C5DGD9 [cytoplasm] + 3.4507e-05 prot_C5E3D1 [cytoplasm] + pmet_r_0097 [mitochondrion] => 2-acetyllactic acid [mitochondrion] + CO2 [mitochondrion] | several | - | ILV6 [C5E3D1_LACTC] and ILV2 [C5DGD9_LACTC] | -
r_0096No1: acetohydroxy acid isomeroreductase (No1) | 2-acetyllactic acid [mitochondrion] + H+ [mitochondrion] + NADPH [mitochondrion] + 0.00028345 prot_C5DNI3 [cytoplasm] => (R)-2,3-dihydroxy-3-methylbutanoate [mitochondrion] + NADP(+) [mitochondrion] | several | - | ILV5 [C5DNI3_LACTC] | -
r_0352: dihydroxy-acid dehydratase (2,3-dihydroxy-3-methylbutanoate) | (R)-2,3-dihydroxy-3-methylbutanoate => 3-methyl-2-oxobutanoate + H2O | mitochondrion | 4.2.1.9 | ILV3 [C5DCB1_LACTC] | -
r_0097No2: acetolactate synthase (No2) | 3.4507e-05 prot_C5DGD9 [cytoplasm] + pmet_r_0097 [mitochondrion] => 2-acetyllactic acid [mitochondrion] + CO2 [mitochondrion] | several | - | ILV2 [C5DGD9_LACTC] | -
arm_r_0148: adenylate kinase (arm) | AMP + ATP => pmet_r_0148 | cytoplasm | - | FAP7 [C5E211_LACTC] or ADK1 [C5DI74_LACTC] | -
r_0148No1: adenylate kinase (No1) | pmet_r_0148 + 5.5556e-06 prot_C5E211 => 2 ADP | cytoplasm | - | FAP7 [C5E211_LACTC] | -
r_0148No2: adenylate kinase (No2) | pmet_r_0148 + 5.5556e-06 prot_C5DI74 => 2 ADP | cytoplasm | - | ADK1 [C5DI74_LACTC] | -
r_0169No1: aldehyde dehydrogenase (2-phenylethanol, NAD) (No1) | H+ + NADH + phenylacetaldehyde + 8.0515e-06 prot_C5E209 => 2-phenylethanol + NAD | cytoplasm | - | SFA1 [C5E209_LACTC] | -
r_0255No1: catalase (No1) | 2 hydrogen peroxide + 3.268e-10 prot_C5DLD8 => 2 H2O + oxygen | cytoplasm | - | CTT1 [C5DLD8_LACTC] | -
r_0256No1: catalase (No1) | 2 hydrogen peroxide [peroxisome] + 1.2346e-07 prot_C5DID4 [cytoplasm] => 2 H2O [peroxisome] + oxygen [peroxisome] | several | - | CTA1 [C5DID4_LACTC] | -
r_0443No1: formaldehyde dehydrogenase (No1) | formaldehyde + glutathione + NAD + 0.0010404 prot_C5E209 => H+ + NADH + S-formylglutathione | cytoplasm | - | SFA1 [C5E209_LACTC] | -
r_0511No1: glycogen phosphorylase (No1) | glycogen + phosphate + 5.5006e-06 prot_C5DLN2 => D-glucose 1-phosphate | cytoplasm | - | GPH1 [C5DLN2_LACTC] | -
arm_r_0533: hexokinase (D-fructose:ATP) (arm) | ATP + D-fructose => pmet_r_0533 | cytoplasm | - | YLR446W [C5DFN3_LACTC] or HXK1 [YFR053C] or HXK2 [C5DLG0_LACTC] | -
r_0533No1: hexokinase (D-fructose:ATP) (No1) | pmet_r_0533 + 4.9781e-06 prot_C5DFN3 => ADP + D-fructose 6-phosphate + H+ | cytoplasm | - | YLR446W [C5DFN3_LACTC] | -
r_0533No2: hexokinase (D-fructose:ATP) (No2) | pmet_r_0533 + 4.9781e-06 prot_C5DLG0 => ADP + D-fructose 6-phosphate + H+ | cytoplasm | - | HXK2 [C5DLG0_LACTC] | -
arm_r_0535: hexokinase (D-mannose:ATP) (arm) | ATP + D-mannose => pmet_r_0535 | cytoplasm | - | YLR446W [C5DFN3_LACTC] or HXK1 [YFR053C] or HXK2 [C5DLG0_LACTC] | -
r_0535No1: hexokinase (D-mannose:ATP) (No1) | 4.9781e-06 prot_C5DFN3 + pmet_r_0535 => ADP + D-mannose 6-phosphate + H+ | cytoplasm | - | YLR446W [C5DFN3_LACTC] | -
r_0535No2: hexokinase (D-mannose:ATP) (No2) | 4.9781e-06 prot_C5DLG0 + pmet_r_0535 => ADP + D-mannose 6-phosphate + H+ | cytoplasm | - | HXK2 [C5DLG0_LACTC] | -
r_0687No1: L-hydroxyproline reductase (NADP) (No1) | 1-pyrroline-3-hydroxy-5-carboxylic acid + 2 H+ + NADPH + 4.0026e-07 prot_C5DJQ4 => L-proline + NADP(+) | cytoplasm | - | PRO3 [C5DJQ4_LACTC] | -
r_0693No1: L-threonine deaminase (No1) | L-threonine [mitochondrion] + 9.6787e-07 prot_C5DCQ0 [cytoplasm] => 2-oxobutanoate [mitochondrion] + ammonium [mitochondrion] | several | - | ILV1 [C5DCQ0_LACTC] | -
arm_r_0016: 2-aceto-2-hydroxybutanoate synthase (arm) | 2-oxobutanoate + H+ + pyruvate => pmet_r_0016 | mitochondrion | - | (ILV6 [C5E3D1_LACTC] and ILV2 [C5DGD9_LACTC]) or ILV2 [C5DGD9_LACTC] | -
r_0016No1: 2-aceto-2-hydroxybutanoate synthase (No1) | pmet_r_0016 [mitochondrion] + 1.7253e-05 prot_C5DGD9 [cytoplasm] + 1.7253e-05 prot_C5E3D1 [cytoplasm] => (S)-2-acetyl-2-hydroxybutanoate [mitochondrion] + CO2 [mitochondrion] | several | - | ILV6 [C5E3D1_LACTC] and ILV2 [C5DGD9_LACTC] | -
r_0669No1: ketol-acid reductoisomerase (2-aceto-2-hydroxybutanoate) (No1) | (S)-2-acetyl-2-hydroxybutanoate [mitochondrion] + H+ [mitochondrion] + NADPH [mitochondrion] + 0.00028345 prot_C5DNI3 [cytoplasm] => (2R,3R)-2,3-dihydroxy-3-methylpentanoate [mitochondrion] + NADP(+) [mitochondrion] | several | - | ILV5 [C5DNI3_LACTC] | -
r_0353: dihydroxy-acid dehydratase (2,3-dihydroxy-3-methylpentanoate) | (2R,3R)-2,3-dihydroxy-3-methylpentanoate => (S)-3-methyl-2-oxopentanoate + H2O | mitochondrion | 4.2.1.9 | ILV3 [C5DCB1_LACTC] | -
r_0016No2: 2-aceto-2-hydroxybutanoate synthase (No2) | pmet_r_0016 [mitochondrion] + 1.7253e-05 prot_C5DGD9 [cytoplasm] => (S)-2-acetyl-2-hydroxybutanoate [mitochondrion] + CO2 [mitochondrion] | several | - | ILV2 [C5DGD9_LACTC] | -
r_0698No1: lanosterol synthase (No1) | (S)-2,3-epoxysqualene + 7.6947e-07 prot_C5E3M7 => lanosterol | cytoplasm | - | ERG7 [C5E3M7_LACTC] | -
r_0317No1: cytochrome P450 lanosterol 14-alpha-demethylase (NADP) (No1) | 2 H+ + lanosterol + 3 NADPH + 3 oxygen + 8.1699e-05 prot_C5DM14 + 8.1699e-05 prot_C5DM76 => 4,4-dimethyl-5alpha-cholesta-8,14,24-trien-3beta-ol + formate + 4 H2O + 3 NADP(+) | cytoplasm | - | ERG11 [C5DM14_LACTC] and NCP1 [C5DM76_LACTC] | -
r_0231: C-14 sterol reductase | 4,4-dimethyl-5alpha-cholesta-8,14,24-trien-3beta-ol + H+ + NADPH => 14-demethyllanosterol + NADP(+) | cytoplasm | 1.3.1.70 | ERG24 [C5DEH6_LACTC] | -
r_0796No1: nucleoside diphosphate kinase (No1) | ATP + dADP + 1.0522e-06 prot_C5DCL3 => ADP + dATP | cytoplasm | - | YNK1 [C5DCL3_LACTC] | -
r_0797No1: nucleoside diphosphate kinase (No1) | ATP + dCDP + 1.0522e-06 prot_C5DCL3 => ADP + dCTP | cytoplasm | - | YNK1 [C5DCL3_LACTC] | -
r_0798No1: nucleoside diphosphate kinase (No1) | ATP + dGDP + 1.0522e-06 prot_C5DCL3 => ADP + dGTP | cytoplasm | - | YNK1 [C5DCL3_LACTC] | -
r_0799No1: nucleoside diphosphate kinase (No1) | ATP + dTDP + 2.0886e-05 prot_C5DCL3 => ADP + dTTP | cytoplasm | - | YNK1 [C5DCL3_LACTC] | -
r_0800No1: nucleoside diphosphate kinase (No1) | ATP + GDP + 1.0522e-06 prot_C5DCL3 => ADP + GTP | cytoplasm | - | YNK1 [C5DCL3_LACTC] | -
r_0801No1: nucleoside diphosphate kinase (No1) | ATP + IDP + 1.0522e-06 prot_C5DCL3 => ADP + ITP | cytoplasm | - | YNK1 [C5DCL3_LACTC] | -
r_0811No1: nucleoside-diphosphate kinase (ATP:UDP) (No1) | ATP + UDP + 1.0522e-06 prot_C5DCL3 => ADP + UTP | cytoplasm | - | YNK1 [C5DCL3_LACTC] | -
r_0935No1: porphobilinogen synthase (No1) | 2 5-aminolevulinate + 1.7253e-05 prot_C5DGB8 => H+ + 2 H2O + porphobilinogen | cytoplasm | - | HEM2 [C5DGB8_LACTC] | -
r_0557: hydroxymethylbilane synthase | H2O + 4 porphobilinogen => 4 ammonium + preuroporphyrinogen | cytoplasm | 2.5.1.61 | HEM3 [C5DI89_LACTC] | -
r_1083: uroporphyrinogen-III synthase | preuroporphyrinogen => H2O + uroporphyrinogen III | cytoplasm | 4.2.1.75 | HEM4 [C5DF66_LACTC] | -
r_1081No1: uroporphyrinogen decarboxylase (uroporphyrinogen III) (No1) | 4 H+ + uroporphyrinogen III + 0.00087627 prot_C5DDZ3 => 4 CO2 + coproporphyrinogen III | cytoplasm | - | HEM12 [C5DDZ3_LACTC] | -
r_0304: coproporphyrinogen oxidase (O2 required) | coproporphyrinogen III + 2 H+ + oxygen => 2 CO2 + 2 H2O + protoporphyrinogen | cytoplasm | 1.3.3.3 | HEM13 [C5DE89_LACTC] | -
r_0940No1: proline oxidase (NAD) (No1) | FAD [mitochondrion] + L-proline [mitochondrion] + 8.2919e-06 prot_C5DMU1 [cytoplasm] => 1-pyrroline-5-carboxylate [mitochondrion] + FADH2 [mitochondrion] | several | - | PUT1 [C5DMU1_LACTC] | -
r_0942No1: protoporphyrinogen oxidase (No1) | 3 oxygen [mitochondrion] + 2 protoporphyrinogen [mitochondrion] + 4.6296e-05 prot_C5DJ61 [cytoplasm] => 6 H2O [mitochondrion] + 2 protoporphyrin [mitochondrion] | several | - | HEM14 [C5DJ61_LACTC] | -
r_0436No1: ferrochelatase (No1) | iron(2+) [mitochondrion] + protoporphyrin [mitochondrion] + 0.00092593 prot_C5DNA4 [cytoplasm] => ferroheme b [mitochondrion] + 2 H+ [mitochondrion] | several | - | HEM15 [C5DNA4_LACTC] | -
r_0531No1: Heme O synthase (No1) | farnesyl diphosphate [mitochondrion] + ferroheme b [mitochondrion] + H2O [mitochondrion] + 8.4175e-05 prot_C5DF41 [cytoplasm] => diphosphate [mitochondrion] + heme o [mitochondrion] | several | - | COX10 [C5DF41_LACTC] | -
r_0943No1: purine-nucleoside phosphorylase (No1) | nicotinamide ribose + phosphate + 4.9603e-06 prot_C5DCI5 + 4.9603e-06 prot_C5DLR5 + 4.9603e-06 prot_C5E222 => alpha-D-ribose 1-phosphate(2-) + H+ + nicotinamide | cytoplasm | - | URH1 [C5DLR5_LACTC] and MEU1 [C5DCI5_LACTC] and PNP1 [C5E222_LACTC] | -
r_0957No1: pyrroline-5-carboxylate reductase (No1) | 1-pyrroline-5-carboxylate + 2 H+ + NADPH + 4.0026e-07 prot_C5DJQ4 => L-proline + NADP(+) | cytoplasm | - | PRO3 [C5DJQ4_LACTC] | -
r_0961No1: pyruvate dehydrogenase (No1) | CoA [mitochondrion] + NAD [mitochondrion] + pyruvate [mitochondrion] + 3.9739e-06 prot_C5DBI9 [cytoplasm] + 3.9739e-06 prot_C5DCC4 [cytoplasm] + 3.9739e-06 prot_C5DMH5 [cytoplasm] + 3.9739e-06 prot_C5DN45 [cytoplasm] + 3.9739e-06 prot_C5E2N9 [cytoplasm] => acetyl-CoA [mitochondrion] + CO2 [mitochondrion] + NADH [mitochondrion] | several | - | PDB1 [C5E2N9_LACTC] and PDA1 [C5DN45_LACTC] and LPD1 [C5DBI9_LACTC] and PDX1 [C5DCC4_LACTC] and LAT1 [C5DMH5_LACTC] | -
r_0985No1: S-adenosyl-L-methionine:3-hexaprenyl-4,5-dihydroxylate O-methyltransferase (No1) | 3-hexaprenyl-4,5-dihydroxybenzoic acid [mitochondrion] + S-adenosyl-L-methionine [mitochondrion] + 3.9683e-05 prot_C5DEJ6 [cytoplasm] + 3.9683e-05 prot_C5DJE5 [cytoplasm] + 3.9683e-05 prot_C5DK97 [cytoplasm] + 3.9683e-05 prot_C5DKX0 [cytoplasm] + 3.9683e-05 prot_C5DMG4 [cytoplasm] + 3.9683e-05 prot_C5E208 [cytoplasm] + 3.9683e-05 prot_C5E2M5 [cytoplasm] => 3-hexaprenyl-4-hydroxy-5-methoxybenzoic acid [mitochondrion] + H+ [mitochondrion] + S-adenosyl-L-homocysteine [mitochondrion] | several | - | COQ4 [COQ4_LACTC] and COQ8 [C5E2M5_LACTC] and COQ6 [C5DK97_LACTC] and COQ9 [C5E208_LACTC] and COQ5 [C5DMG4_LACTC] and COQ3 [C5DEJ6_LACTC] and CAT5 [C5DJE5_LACTC] | -
r_1030No1: tetrahydrofolate aminomethyltransferase (No1) | 5,10-methenyl-THF [mitochondrion] + H2O [mitochondrion] + 3.0899e-07 prot_C5DBI9 [cytoplasm] + 3.0899e-07 prot_C5DEC3 [cytoplasm] + 3.0899e-07 prot_C5DFY8 [cytoplasm] + 3.0899e-07 prot_C5E278 [cytoplasm] => 5-formyltetrahydrofolic acid [mitochondrion] + H+ [mitochondrion] | several | - | GCV3 [C5DFY8_LACTC] and GCV1 [C5DEC3_LACTC] and LPD1 [C5DBI9_LACTC] and GCV2 [C5E278_LACTC] | -
r_2161No1: B-ketoacyl-CoA reductase ((S)-3-hydroxytetradecanoyl-CoA) (No1) | H+ [endoplasmic reticulum membrane] + 3-oxotetradecanoyl-CoA [endoplasmic reticulum membrane] + NADPH [endoplasmic reticulum membrane] + 3.1928e-07 prot_C5DIE6 [cytoplasm] => NADP(+) [endoplasmic reticulum membrane] + (S)-3-hydroxytetradecanoyl-CoA [endoplasmic reticulum membrane] | several | - | IFA38 [C5DIE6_LACTC] | -
r_2168No1: B-hydroxyacyl-CoA dehydratase (trans-tetradec-2-enoyl-CoA) (No1) | (S)-3-hydroxytetradecanoyl-CoA [endoplasmic reticulum membrane] + 1.382e-10 prot_C5DG93 [cytoplasm] => H2O [endoplasmic reticulum membrane] + trans-tetradec-2-enoyl-CoA [endoplasmic reticulum membrane] | several | - | PHS1 [C5DG93_LACTC] | -
r_2175: trans-2-enoyl-CoA reductase (n-C14:0CoA) | H+ + NADPH + trans-tetradec-2-enoyl-CoA => myristoyl-CoA + NADP(+) | endoplasmic reticulum membrane | 1.3.1.93 | TSC13 [C5DIX6_LACTC] | -
r_2168_REVNo1: B-hydroxyacyl-CoA dehydratase (trans-tetradec-2-enoyl-CoA) (reversible) (No1) | H2O [endoplasmic reticulum membrane] + trans-tetradec-2-enoyl-CoA [endoplasmic reticulum membrane] + 1.382e-10 prot_C5DG93 [cytoplasm] => (S)-3-hydroxytetradecanoyl-CoA [endoplasmic reticulum membrane] | several | - | PHS1 [C5DG93_LACTC] | -
r_2162No1: B-ketoacyl-CoA reductase ((S)-3-hydroxypalmitoyl-CoA) (No1) | H+ [endoplasmic reticulum membrane] + 3-oxopalmitoyl-CoA [endoplasmic reticulum membrane] + NADPH [endoplasmic reticulum membrane] + 3.1928e-07 prot_C5DIE6 [cytoplasm] => NADP(+) [endoplasmic reticulum membrane] + (S)-3-hydroxypalmitoyl-CoA [endoplasmic reticulum membrane] | several | - | IFA38 [C5DIE6_LACTC] | -
r_2169No1: B-hydroxyacyl-CoA dehydratase (trans-hexadec-2-enoyl-CoA) (No1) | (S)-3-hydroxypalmitoyl-CoA [endoplasmic reticulum membrane] + 1.382e-10 prot_C5DG93 [cytoplasm] => H2O [endoplasmic reticulum membrane] + trans-hexadec-2-enoyl-CoA [endoplasmic reticulum membrane] | several | - | PHS1 [C5DG93_LACTC] | -
r_2176: trans-2-enoyl-CoA reductase (n-C16:0CoA) | H+ + NADPH + trans-hexadec-2-enoyl-CoA => palmitoyl-CoA + NADP(+) | endoplasmic reticulum membrane | 1.3.1.93 | TSC13 [C5DIX6_LACTC] | -
r_2308: glycerol-3-phosphate acyltransferase (16:0), ER membrane | palmitoyl-CoA + glycerol 3-phosphate => CoA + 1-acyl-sn-glycerol 3-phosphate (16:0) | endoplasmic reticulum membrane | 2.3.1.15, 2.3.1.42 | SCT1 [C5DJK4_LACTC] or GPT2 [YKR067W] | -
r_2332: 1-acyl-sn-glycerol-3-phosphate acyltransferase (1-16:0, 2-16:1), ER membrane | palmitoleoyl-CoA(4-) + 1-acyl-sn-glycerol 3-phosphate (16:0) => CoA + phosphatidate (1-16:0, 2-16:1) | endoplasmic reticulum membrane | 2.3.1.23, 2.3.1.51 | ALE1 [C5DNA5_LACTC] | -
arm_r_2333: 1-acyl-sn-glycerol-3-phosphate acyltransferase (1-16:0, 2-18:1), ER membrane (arm) | oleoyl-CoA + 1-acyl-sn-glycerol 3-phosphate (16:0) => pmet_r_2333 | endoplasmic reticulum membrane | - | SLC1 [C5DFB6_LACTC] or ALE1 [C5DNA5_LACTC] | -
r_2333No1: 1-acyl-sn-glycerol-3-phosphate acyltransferase (1-16:0, 2-18:1), ER membrane (No1) | pmet_r_2333 [endoplasmic reticulum membrane] + 0.0037037 prot_C5DFB6 [cytoplasm] => CoA [endoplasmic reticulum membrane] + phosphatidate (1-16:0, 2-18:1) [endoplasmic reticulum membrane] | several | - | SLC1 [C5DFB6_LACTC] | -
r_2333No2: 1-acyl-sn-glycerol-3-phosphate acyltransferase (1-16:0, 2-18:1), ER membrane (No2) | pmet_r_2333 [endoplasmic reticulum membrane] + 0.0037037 prot_C5DNA5 [cytoplasm] => CoA [endoplasmic reticulum membrane] + phosphatidate (1-16:0, 2-18:1) [endoplasmic reticulum membrane] | several | - | ALE1 [C5DNA5_LACTC] | -
r_2312: dihydroxyacetone phosphate acyltransferase (16:0), ER membrane | palmitoyl-CoA + dihydroxyacetone phosphate => CoA + acylglycerone phosphate (16:0) | endoplasmic reticulum membrane | 2.3.1.15, 2.3.1.42 | SCT1 [C5DJK4_LACTC] or GPT2 [YKR067W] | -
r_2156No1: elongase II (3-oxooctadecanoyl-CoA) (No1) | malonyl-CoA [endoplasmic reticulum membrane] + H+ [endoplasmic reticulum membrane] + palmitoyl-CoA [endoplasmic reticulum membrane] + 0.00010288 prot_C5DKD4 [cytoplasm] => CO2 [endoplasmic reticulum membrane] + CoA [endoplasmic reticulum membrane] + 3-oxooctadecanoyl-CoA [endoplasmic reticulum membrane] | several | - | ELO2 [C5DKD4_LACTC] | -
r_2163No1: B-ketoacyl-CoA reductase (3-hydroxyoctadecanoyl-CoA) (No1) | H+ [endoplasmic reticulum membrane] + 3-oxooctadecanoyl-CoA [endoplasmic reticulum membrane] + NADPH [endoplasmic reticulum membrane] + 3.1928e-07 prot_C5DIE6 [cytoplasm] => NADP(+) [endoplasmic reticulum membrane] + 3-hydroxyoctadecanoyl-CoA [endoplasmic reticulum membrane] | several | - | IFA38 [C5DIE6_LACTC] | -
r_2170No1: B-hydroxyacyl-CoA dehydratase (trans-octadec-2-enoyl-CoA) (No1) | 3-hydroxyoctadecanoyl-CoA [endoplasmic reticulum membrane] + 1.382e-10 prot_C5DG93 [cytoplasm] => H2O [endoplasmic reticulum membrane] + trans-octadec-2-enoyl-CoA [endoplasmic reticulum membrane] | several | - | PHS1 [C5DG93_LACTC] | -
r_2177: trans-2-enoyl-CoA reductase (n-C18:0CoA) | H+ + NADPH + trans-octadec-2-enoyl-CoA => stearoyl-CoA + NADP(+) | endoplasmic reticulum membrane | 1.3.1.93 | TSC13 [C5DIX6_LACTC] | -
r_2310: glycerol-3-phosphate acyltransferase (18:0), ER membrane | stearoyl-CoA + glycerol 3-phosphate => CoA + 1-acyl-sn-glycerol 3-phosphate (18:0) | endoplasmic reticulum membrane | 2.3.1.15, 2.3.1.42 | GPT2 [YKR067W] | -
r_2336: 1-acyl-sn-glycerol-3-phosphate acyltransferase (1-18:0, 2-16:1), ER membrane | palmitoleoyl-CoA(4-) + 1-acyl-sn-glycerol 3-phosphate (18:0) => CoA + phosphatidate (1-18:0, 2-16:1) | endoplasmic reticulum membrane | 2.3.1.23, 2.3.1.51 | ALE1 [C5DNA5_LACTC] | -
arm_r_2337: 1-acyl-sn-glycerol-3-phosphate acyltransferase (1-18:0, 2-18:1), ER membrane (arm) | oleoyl-CoA + 1-acyl-sn-glycerol 3-phosphate (18:0) => pmet_r_2337 | endoplasmic reticulum membrane | - | SLC1 [C5DFB6_LACTC] or ALE1 [C5DNA5_LACTC] | -
r_2337No1: 1-acyl-sn-glycerol-3-phosphate acyltransferase (1-18:0, 2-18:1), ER membrane (No1) | 0.0037037 prot_C5DFB6 [cytoplasm] + pmet_r_2337 [endoplasmic reticulum membrane] => CoA [endoplasmic reticulum membrane] + phosphatidate (1-18:0, 2-18:1) [endoplasmic reticulum membrane] | several | - | SLC1 [C5DFB6_LACTC] | -
r_2337No2: 1-acyl-sn-glycerol-3-phosphate acyltransferase (1-18:0, 2-18:1), ER membrane (No2) | 0.0037037 prot_C5DNA5 [cytoplasm] + pmet_r_2337 [endoplasmic reticulum membrane] => CoA [endoplasmic reticulum membrane] + phosphatidate (1-18:0, 2-18:1) [endoplasmic reticulum membrane] | several | - | ALE1 [C5DNA5_LACTC] | -
r_2314: dihydroxyacetone phosphate acyltransferase (18:0), ER membrane | stearoyl-CoA + dihydroxyacetone phosphate => CoA + acylglycerone phosphate (18:0) | endoplasmic reticulum membrane | 2.3.1.15, 2.3.1.42 | GPT2 [YKR067W] | -
arm_r_2157: elongase II or III (3-oxoicosanoyl-CoA) (arm) | malonyl-CoA + H+ + stearoyl-CoA => pmet_r_2157 | endoplasmic reticulum membrane | - | ELO2 [C5DKD4_LACTC] or ELO3 [C5DFA8_LACTC] | -
r_2157No1: elongase II or III (3-oxoicosanoyl-CoA) (No1) | 0.00010288 prot_C5DKD4 [cytoplasm] + pmet_r_2157 [endoplasmic reticulum membrane] => CO2 [endoplasmic reticulum membrane] + CoA [endoplasmic reticulum membrane] + 3-oxoicosanoyl-CoA [endoplasmic reticulum membrane] | several | - | ELO2 [C5DKD4_LACTC] | -
r_2164No1: B-ketoacyl-CoA reductase (3-hydroxyicosanoyl-CoA) (No1) | H+ [endoplasmic reticulum membrane] + 3-oxoicosanoyl-CoA [endoplasmic reticulum membrane] + NADPH [endoplasmic reticulum membrane] + 3.1928e-07 prot_C5DIE6 [cytoplasm] => NADP(+) [endoplasmic reticulum membrane] + 3-hydroxyicosanoyl-CoA [endoplasmic reticulum membrane] | several | - | IFA38 [C5DIE6_LACTC] | -
r_2171No1: B-hydroxyacyl-CoA dehydratase (trans-icos-2-enoyl-CoA) (No1) | 3-hydroxyicosanoyl-CoA [endoplasmic reticulum membrane] + 1.382e-10 prot_C5DG93 [cytoplasm] => H2O [endoplasmic reticulum membrane] + trans-icos-2-enoyl-CoA [endoplasmic reticulum membrane] | several | - | PHS1 [C5DG93_LACTC] | -
r_2178: trans-2-enoyl-CoA reductase (n-C20:0CoA) | H+ + NADPH + trans-icos-2-enoyl-CoA => icosanoyl-CoA + NADP(+) | endoplasmic reticulum membrane | 1.3.1.93 | TSC13 [C5DIX6_LACTC] | -
arm_r_2158: elongase II or III (3-oxodocosanoyl-CoA) (arm) | malonyl-CoA + H+ + icosanoyl-CoA => pmet_r_2158 | endoplasmic reticulum membrane | - | ELO2 [C5DKD4_LACTC] or ELO3 [C5DFA8_LACTC] | -
r_2158No1: elongase II or III (3-oxodocosanoyl-CoA) (No1) | 0.00010288 prot_C5DKD4 [cytoplasm] + pmet_r_2158 [endoplasmic reticulum membrane] => CO2 [endoplasmic reticulum membrane] + CoA [endoplasmic reticulum membrane] + 3-oxodocosanoyl-CoA [endoplasmic reticulum membrane] | several | - | ELO2 [C5DKD4_LACTC] | -
r_2165No1: B-ketoacyl-CoA reductase (3-hydroxydocosanoyl-CoA) (No1) | H+ [endoplasmic reticulum membrane] + 3-oxodocosanoyl-CoA [endoplasmic reticulum membrane] + NADPH [endoplasmic reticulum membrane] + 3.1928e-07 prot_C5DIE6 [cytoplasm] => NADP(+) [endoplasmic reticulum membrane] + 3-hydroxydocosanoyl-CoA [endoplasmic reticulum membrane] | several | - | IFA38 [C5DIE6_LACTC] | -
r_2172No1: B-hydroxyacyl-CoA dehydratase (trans-docos-2-enoyl-CoA) (No1) | 3-hydroxydocosanoyl-CoA [endoplasmic reticulum membrane] + 1.382e-10 prot_C5DG93 [cytoplasm] => H2O [endoplasmic reticulum membrane] + trans-docos-2-enoyl-CoA [endoplasmic reticulum membrane] | several | - | PHS1 [C5DG93_LACTC] | -
r_2179: trans-2-enoyl-CoA reductase (n-C22:0CoA) | H+ + NADPH + trans-docos-2-enoyl-CoA => docosanoyl-CoA + NADP(+) | endoplasmic reticulum membrane | 1.3.1.93 | TSC13 [C5DIX6_LACTC] | -
arm_r_2159: elongase II or III (3-oxotetracosanoyl-CoA) (arm) | malonyl-CoA + H+ + docosanoyl-CoA => pmet_r_2159 | endoplasmic reticulum membrane | - | ELO2 [C5DKD4_LACTC] or ELO3 [C5DFA8_LACTC] | -
r_2159No1: elongase II or III (3-oxotetracosanoyl-CoA) (No1) | 0.00010288 prot_C5DKD4 [cytoplasm] + pmet_r_2159 [endoplasmic reticulum membrane] => CO2 [endoplasmic reticulum membrane] + CoA [endoplasmic reticulum membrane] + 3-oxotetracosanoyl-CoA [endoplasmic reticulum membrane] | several | - | ELO2 [C5DKD4_LACTC] | -